Alpha-ribazole biosynthesis in Rheinheimera tangshanensis

Class: Nucleoside biosynthesis. Proteins placed by automatic annotation (unreviewed entries).

Sub-pathway: alpha-ribazole from 5,6-dimethylbenzimidazole
Step 1 of 2: nicotinate-nucleotide--dimethylbenzimidazole phosphoribosyltransferase (EC 2.4.2.21). Genes: cobT (FU839_06965, A0A5C8M015)
  5,6-dimethylbenzimidazole + nicotinate beta-D-ribonucleotide = alpha-ribazole 5'-phosphate + nicotinate + H(+) [RHEA:11196]
